CTP biosynthesis via de novo pathway in Mycobacterium intermedium

Class: Pyrimidine metabolism. Proteins placed by automatic annotation (unreviewed entries).

Sub-pathway: UDP from UMP (UMPK route)
Step 1 of 1: UMP kinase (EC 2.7.4.22). Genes: pyrH (BST27_20885, A0A1E3SGC4)
  UMP + ATP = UDP + ADP [RHEA:24400]

Sub-pathway: CTP from UDP
Step 2 of 2: CTP synthase (glutamine hydrolyzing) (EC 6.3.4.2). Genes: pyrG (BST27_13350, A0A1E3SMN7)
  UTP + L-glutamine + ATP + H2O = CTP + L-glutamate + ADP + phosphate + 2 H(+) [RHEA:26426]
  UTP + NH4(+) + ATP = CTP + ADP + phosphate + 2 H(+) [RHEA:16597]
  L-glutamine + H2O = L-glutamate + NH4(+) [RHEA:15889]
